A KEGG organism pathway
Organism: Dietzia cinnamea (Prokaryotes > Bacteria > Actinomycetota > Dietzia)
Derived from the reference map by orthology, which does not show that the pathway is active here.
Only part of this genome's gene assignments is listed here.

Reactions:
- Glycerone phosphate => D-Glyceraldehyde 3-phosphate. D-Glyceraldehyde 3-phosphate <=> Glycerone phosphate (R01015, EC 5.3.1.1). Catalysed by triosephosphate isomerase (TIM): tpiA (VYL96_08165).

The pathway described above: Inositol phosphate metabolism - Dietzia cinnamea
KEGG pathway dcd00562
Class: Metabolism > Carbohydrate metabolism
